Organism: Aegilops tauschii

Inferred computationally, by protein orthology, from the curated rice pathway; names of forms and residue numbers follow that pathway's proteins.

Steps (the source gives no order):

Step 1: eriodictyol+O2+alpha-ketoglutarate->dihydroquercetin+CO2+succinate
Inputs: eriodictyol + O2 + 2OG
Outputs: dihydroquercetin + CO2 + SUCCA
Takes place in: cytosol
Enzyme or catalyst: LOC109770765, flavanone 3-dioxygenase activity (EC 1.14.11.9)
Where:
  2OG = 2-oxoglutarate(2-)
  dihydroquercetin = (+)-taxifolin
  SUCCA = succinate(2-)

Step 2: dihydrokaempferol + NADPH + H+ + O2 -> dihydroquercetin + NADP+ + H2O
Inputs: dihydrokaempferol + NADPH + H+ + O2
Outputs: dihydroquercetin + NADP+ + H2O
Takes place in: cytosol
Enzyme or catalyst: flavonoid-3-hydroxylase, flavonoid 3'-monooxygenase activity (EC 1.14.14.82)
Where:
  flavonoid-3-hydroxylase = any of Homologues of flavonoid-3-hydroxylase (LOC_OS10G16974.1), LOC109767455
  Homologues of flavonoid-3-hydroxylase (LOC_OS10G16974.1) = any of LOC109773560, LOC109737789

Genes (4): LOC109737789, LOC109767455, LOC109770765, LOC109773560

Name of the pathway: Leucodelphinidin biosynthesis
Plant Reactome R-ATA-1119322; GO: obsolete leucoanthocyanidin biosynthetic process (GO:0051557)

Part of: Secondary metabolism